# Protein homeostasis > ubiquitin-proteasome system > N-degron pathways > Ac/N-degron pathway > Doa10 E3 ubiquitin ligase complex > E3 ubiquitin ligase component Doa10

Organism: Musa acuminata
Source: MapMan bin assignment (PLAZA 5.0)

Genes assigned to this bin (2):
- Ma03_g12820
- Ma01_g20000

Identifier: 19.2.1.1.1.1
Parent bin: Protein homeostasis > ubiquitin-proteasome system > N-degron pathways > Ac/N-degron pathway > Doa10 E3 ubiquitin ligase complex
